Organism: Ananas comosus
Source: MapMan bin assignment (PLAZA 5.0)

Genes assigned to this bin (6):
Aco010263, Aco000489, Aco018845, Aco014133, Aco009311, Aco011823

MapMan bin: Protein modification > phosphorylation > TKL protein kinase superfamily > receptor-like protein kinase (RLCK-XII)
Identifier: 18.4.1.42
Parent bin: Protein modification > phosphorylation > TKL protein kinase superfamily
